Disease: DEEAH Syndrome
Species: Mus musculus
Database: Rat Genome Database disease ontology annotations
Description: An autosomal recessive multisystemic disorder with onset in early infancy. The patients have failure to thrive and severely impaired global development with poor acquisition of motor, cognitive, and language skills. Patients also have dysmorphic and myopathic facial features.
Identifier: DOID:9003974
Synonyms: DEEAH; developmental delay with endocrine, exocrine, autonomic, and hematologic abnormalities
Parent terms: is a syndrome; is a Multiple Abnormalities
Evidence codes: ISO sequence orthology

Genes annotated directly (1):
- Madd (MAP-kinase activating death domain): ISO from OMIM; ISO from ClinVar PMID:25741868
